free phenylpropanoid acid biosynthesis

Organism: Zea mays Ki3
Source: MaizeGDB_E2P2_Ki3 E2P2 pathway table (computationally predicted pathway/genome database)

Reaction steps:
1. H+ + 4-coumarate + NADPH + dioxygen => trans-caffeate + H2O + NADP+ (EC 1.14.14.96; RXN-1103)
   no enzyme is linked to this step in the database
2. S-adenosyl-L-methionine + trans-caffeate => H+ + ferulate + S-adenosyl-L-homocysteine (EC 2.1.1.68; RXN-1104)
   enzyme: caffeate O-methyltransferase, encoded by Zm00029ab178530
3. H+ + ferulate + NADPH + dioxygen => 5-hydroxyferulate + H2O + NADP+ (EC 1.14.14; RXN-1121)
   no enzyme is linked to this step in the database
4. S-adenosyl-L-methionine + 5-hydroxyferulate => H+ + sinapate + S-adenosyl-L-homocysteine (EC 2.1.1.68; RXN-3422)
   no enzyme is linked to this step in the database

Genes (1): Zm00029ab178530

Identifier: PWY-2181
Pathway class: Cinnamate Biosynthesis
Linked pathways: sinapate -> sinapate ester biosynthesis; trans-cinnamate -> phenylpropanoid biosynthesis -> phenylpropanoid biosynthesis, initial reactions; 4-coumarate -> phenylpropanoid biosynthesis, initial reactions -> flavonoid biosynthesis
Evidence in the reference record: experimental
References: PMID 15725058, 15472080, 14729911

Summary (from the reference record of this pathway):
The pathway depicted here is believed of less significance in planta. The formation of hydroxycinnamic acids, at least ferulic acid and sinapic acid has been demonstrated not to occur via the free phenylpropanoid acids (this pathway) but via the metabolic sequence described in the ferulate amd sinapate biosynthesis (ferulate and sinapate biosynthesis). However, the existence of this pathway cannot entirely ruled out since mutants defective in the key enzyme presumably generating ferulic acid and sinapic acid [PMID 14729911] still possess small amounts of corresponding hydroxycinnamic acid esters. The free phenylpropanoid acid biosynthesis pathway generates simple hydroxycinnamic acids, containing the characteristic C6C3 phenylpropane skeleton, as found in cinnamic acids (cinnamic acid, caffeic acid, sinapic acid) and their descendants in the lignin biosynthetic route, coumaryl alcohol, coniferyl alcohol, and sinapyl alcohol. Moreover, the phenylpropanoid pathway is the origin of more complex secondary compounds such as flavonoids, isoflavonoids and stilbenes, formed by condensation with phenylpropanoids and malonyl coenzyme A. More compound classes derived from phenylpropanoids include sinapate esters, condendsed tannins, anthocyanins, coumarins, and benzoic acids. Some phenylpropanoids such as lignins, hydroxycinnamic acids and flavonoids are ubiquitous distributed in higher plants whereas other classes, like the isoflavonoids and stilbenes have a more restricted distribution within the plant kingdom. The functions of phenylpropanoid vary as much as their structural composition. Phenylpropanoids serve as pigments, phytoalexins, phytoanticipins, UV protectants and signal molecules between plant and microbes, they can polymerize and fulfill functions of cell wall stability, provide structures for evapotranspiration (lignin) and protect plants against loss of water (cutin, suberin). It has been argued for a long time that the enzymes of the phenylpropanoid pathway are organized in one or more enzyme complexes. Phenylpropanoid metabolism is largly unique to plants, and although quite complex one of the best-studied pathways in plants. There is now evidence for the coordinated expression of genes and enzymes, channeling intermediates into a controlled metabolic flux which triggers the subsequent pathways in a concerted manner [PMID 15725058]. Dixon's group [PMID 15472080] could demonstrate the existence of a multi-enzyme complex for the coordinated action of phenylalanine ammonia lyase (PAL) and cinnamte-4-hydroxylase (C4H) controlling the flux of intermediates in the phenylpropanoid biosynthesis.
